Pathway: Peroxisome - Hoeflea alexandrii
KEGG pathway hoax04146
Organism: Hoeflea alexandrii (Prokaryotes > Bacteria > Alphaproteobacteria > Hoeflea)
Genes are placed on KEGG's reference pathway by orthology. The organism may not use every step.
Only part of this genome's gene assignments is listed here.
Class: Cellular Processes > Transport and catabolism

[Genes]
  ABWH89_00530: long-chain fatty acid--CoA ligase [K01897; EC 6.2.1.3]
  nudC (ABWH89_02480): NAD+ diphosphatase [K03426; EC 3.6.1.22]
